# Sulfur relay system - Rhodobacterales bacterium HKCCA1288
KEGG pathway rbx04122
Organism: Rhodobacterales bacterium HKCCA1288 (Prokaryotes > Bacteria > Alphaproteobacteria > unclassified Rhodobacterales)
Genes are placed on KEGG's reference pathway by orthology. The organism may not use every step.
Class: Genetic Information Processing > Folding, sorting and degradation

[Interactions and regulation (reference wiring, genes placed by orthology)]
  I3V23_01610 [iscS] activates sseA/I3V23_05260 [TST].
  I3V23_01610 [iscS] activates I3V23_01905 [tusA].
  moaD activates I3V23_07415 [MOCS2B].

[Genes]
  I3V23_01610: cysteine desulfurase [K04487; EC 2.8.1.7]
  I3V23_05260: sulfurtransferase [K01011; EC 2.8.1.1, 2.8.1.2]
  sseA (I3V23_10050): 3-mercaptopyruvate sulfurtransferase [K01011; EC 2.8.1.1, 2.8.1.2]
  I3V23_01905: sulfurtransferase TusA family protein [K04085; EC 2.8.1.-]
  mnmA (I3V23_01345): tRNA 2-thiouridine(34) synthase MnmA [K00566; EC 2.8.1.13]
  I3V23_07415: molybdenum cofactor biosynthesis protein MoaE [K03635; EC 2.8.1.12]
  moaA (I3V23_05605): GTP 3',8-cyclase MoaA [K03639; EC 4.1.99.22]
  moaD (I3V23_07420): molybdopterin converting factor subunit 1 [K03636]
  moaC (I3V23_03535): cyclic pyranopterin monophosphate synthase MoaC [K03637; EC 4.6.1.17]
  moaB (I3V23_07360): molybdenum cofactor biosynthesis protein B [K03638; EC 2.7.7.75]
